# Sphingolipid metabolism - Chryseobacterium camelliae
KEGG pathway ccab00600
Organism: Chryseobacterium camelliae (Prokaryotes > Bacteria > Bacteroidota > Chryseobacterium)
Genes are placed on KEGG's reference pathway by orthology. The organism may not use every step.
Class: Metabolism > Lipid metabolism

## Reactions
Glucosylceramide => N-Acylsphingosine. Glucosylceramide + H2O <=> D-Glucose + N-Acylsphingosine (R01498, EC 3.2.1.45). Catalysed by glucosylceramidase: PFY12_01305, PFY12_01290.
Gangliotriaosylceramide-II3 sulfate => Lactosylceramide sulfate. Gangliotriaosylceramide-II3 sulfate + H2O <=> Lactosylceramide sulfate + N-Acetyl-D-galactosamine (R12963, EC 3.2.1.52). Catalysed by hexosaminidase: PFY12_15460.
Globoside => alpha-D-Galactosyl-(1->4)-beta-D-galactosyl-(1->4)-beta-D-glucosyl-(1<->1)-ceramide. alpha-D-Galactosyl-(1->4)-beta-D-galactosyl-(1->4)-beta-D-glucosyl-(1<->1)-ceramide + N-Acetyl-D-galactosamine <=> Globoside + H2O (R04184, EC 3.2.1.52). Catalysed by hexosaminidase: PFY12_15460.
N-Acetyl-D-galactosaminyl-(N-acetylneuraminyl)-D-galactosyl-D-glucosylceramide => GM3. N-Acetyl-D-galactosaminyl-(N-acetylneuraminyl)-D-galactosyl-D-glucosylceramide + H2O <=> GM3 + N-Acetyl-D-galactosamine (R04586, EC 3.2.1.52). Catalysed by hexosaminidase: PFY12_15460.
GA2 => Lactosylceramide. GA2 + H2O <=> Lactosylceramide + N-Acetyl-D-galactosamine (R03492, EC 3.2.1.52). Catalysed by hexosaminidase: PFY12_15460.
D-Glucosylsphingosine => Sphingosine. D-Glucosylsphingosine + H2O <=> D-Glucose + Sphingosine (R13178, EC 3.2.1.45). Catalysed by glucosylceramidase: PFY12_01305, PFY12_01290.
